A KEGG organism pathway
Organism: Osmerus eperlanus (European smelt) (Eukaryotes > Animals > Fishes > other Teleostei)
The steps and any description are KEGG's general ones. This genome's genes are matched to them by orthology.

## Interactions and regulation (reference wiring, genes placed by orthology)
  Key: -> activation, -| inhibition, => induced expression, =| repressed expression, --- binding, -+- dissociation, ..> indirect effect, -/- lost interaction, ... state change.
  L-Leucine -| sesn2
  sesn2 -| mios group (mios, seh1l, wdr24, wdr59, sec13)
  mios group -| depdc5/nprl3
  depdc5/nprl3 -| rraga
  rraga --- rragca/rragd/rragcb
  L-Arginine -| castor1
  castor1 -| mios group
  castor1 --- castor2
  slc7a5/134019373 [SLC7A5] --- slc3a2b/134010067 [SLC3A2]
  AMP -> prkaa2/prkaa1
  prkaa2/prkaa1 -> the complex of tsc1b/tsc2/134012277 [TSC1] + tbc1d7 (phosphorylation)
  prkaa2/prkaa1 -| mtor (phosphorylation)
  the complex of tsc1b/tsc2/134012277 [TSC1] + tbc1d7 -| rhebl1/rheb
  rhebl1/rheb -> mtor
  mtor --- mlst8; telo2; tti1
  mtor -> clip1a/clip1b; grb10b/134040762 [GRB10]; lpin1a group (lpin1a, lpin2, 134035221 [LPIN], 134038770 [LPIN]); rps6kb1b/rps6kb1a/134034078 [RPS6KB] (phosphorylation)
  mtor -| ulk1a/ulk1b/ulk2; eif4ebp1/134012206 [EIF4EBP1] (phosphorylation)
  telo2 --- tti1
  eif4ebp1/134012206 [EIF4EBP1] -| eif4e1b group (eif4e1b, eif4e2rs1, eif4e1c, eif4eb, eif4e2, 134032135 [EIF4E])
  rps6kb1b/rps6kb1a/134034078 [RPS6KB] -> eif4ba; rps6 (phosphorylation)
  the complex of stk11 + strada/stradb + cab39l/cab39/cab39l1 -> prkaa2/prkaa1 (phosphorylation)
  slc38a9 -> lamtor1 group (lamtor1, lamtor2, lamtor3, lamtor4)
  lamtor1 group -> the complex of rraga + rragca/rragd/rragcb
  the complex of rraga + rragca/rragd/rragcb -> mtor
  atp6v1ab group (atp6v1ab, atp6v1b2a, atp6v1b2b, atp6v1c1a, atp6v1c2, atp6v1d, atp6v1e1a, atp6v1e1b, atp6v1f, atp6v1g1, atp6v1h, 134013898 [ATPeV1A], 134006864 [ATPeV1C]) -> lamtor1 group
  fnip1/134033994 [FNIP2] --- flcn
  the complex of flcn + fnip1/134033994 [FNIP2] -> the complex of rraga + rragca/rragd/rragcb
  skp2 -| rraga (ubiquitination)
  rnf152/134035061 [RNF152] -| rraga (ubiquitination)
  wnt1 group (wnt1, wnt4, wnt4b, wnt5b, wnt6b, wnt7ab, wnt7bb, wnt7aa, wnt9a, wnt9b, wnt10a, wnt10b, wnt11, wnt11f2, wnt16, 134028520 [WNT2], 134019271 [WNT5]) -> the complex of fzd7a group (fzd7a, fzd2, fzd3a, fzd4, fzd5, fzd6, fzd10, fzd9b, 134006677 [FZD1_7], 134007404 [FZD1_7], 134007952 [FZD3], 134007232 [FZD5_8], 134035140 [FZD5_8], 134036835 [FZD5_8], 134013894 [FZD9_10]) + lrp5/lrp6
  the complex of fzd7a group + lrp5/lrp6 -> 134040111 [DVL]
  134040111 [DVL] -| gsk3ba/134007912 [GSK3B]
  gsk3ba/134007912 [GSK3B] -> the complex of tsc1b/tsc2/134012277 [TSC1] + tbc1d7 (phosphorylation)
  tnfa -> tnfrsf1a/si:ch211-112c15.8
  tnfrsf1a/si:ch211-112c15.8 -> ikbkb
  ikbkb -| the complex of tsc1b/tsc2/134012277 [TSC1] + tbc1d7 (phosphorylation)
  fzd7a group --- lrp5/lrp6
  ddit4/134022141 [DDIT4] -> the complex of tsc1b/tsc2/134012277 [TSC1] + tbc1d7
  deptor/si:dkeyp-97e7.9 -| mtor
  ptenb/134022338 [PTEN] -| Phosphatidylinositol-3,4,5-trisphosphate (phosphorylation)
  Phosphatidylinositol-3,4,5-trisphosphate -> pdpk1b
  pdpk1b -> akt3b group (akt3b, akt2l, akt1, akt2, 134022508 [AKT], 134024826 [AKT]) (phosphorylation)
  akt3b group -> chuk/134022309 [IKBKA]
  akt3b group -| akt1s1; the complex of tsc1b/tsc2/134012277 [TSC1] + tbc1d7 (phosphorylation)
  akt1s1 -| mtor
  chuk/134022309 [IKBKA] -> mtor (phosphorylation)
  mtor --- 134014971 [RICTOR]/134033419 [RICTOR]
  mtor -> rhoab group (rhoab, rhoaa, rhoca, 134015928 [RHOA], 134018508 [RHOA], 134018636 [RHOA], 134028471 [RHOA]); prkcab/134009180 [PRKCA]/134016600 [PRKCB]; sgk2b/sgk1/si:ch211-195b13.1 (phosphorylation)
  134014971 [RICTOR]/134033419 [RICTOR] --- mapkap1; prr5l group (prr5l, prr5a, 134037383 [PRR5], 134037388 [PRR5])
  igf1/134032637 [INS] -> igf1ra group (igf1ra, 134028545 [IGF1R], 134011386 [INSR], 134037084 [INSR])
  igf1ra group -> grb2a/grb2b; irs1/si:ch73-335l21.1/si:ch211-284e13.4
  grb2a/grb2b -> sos2/134008431 [SOS]
  sos2/134008431 [SOS] -> hrasa/kras/zgc:55558
  hrasa/kras/zgc:55558 -> braf/raf1a/raf1b
  braf/raf1a/raf1b -> map2k1/map2k2a/134036866 [MAP2K2] (phosphorylation)
  map2k1/map2k2a/134036866 [MAP2K2] -> mapk1/mapk3 (phosphorylation)
  mapk1/mapk3 -> rps6ka2 group (rps6ka2, rps6ka1, rps6kal, 134013976 [RPS6KA], 134035138 [RPS6KA]) (phosphorylation)
  mapk1/mapk3 -| the complex of tsc1b/tsc2/134012277 [TSC1] + tbc1d7 (phosphorylation)
  rps6ka2 group -| the complex of tsc1b/tsc2/134012277 [TSC1] + tbc1d7 (phosphorylation)
  irs1/si:ch73-335l21.1/si:ch211-284e13.4 -> pik3cd group (pik3cd, pik3cb, pik3r2, pik3r3b, pik3r1, 134036223 [PIK3CA_B_D], 134015323 [PIK3R1_2_3], 134036631 [PIK3R1_2_3]) (phosphorylation)
  pik3cd group -> Phosphatidylinositol-3,4,5-trisphosphate
  pik3cd group -> mtor (phosphorylation)
  grb10b/134040762 [GRB10] -| igf1ra group
  rps6kb1b/rps6kb1a/134034078 [RPS6KB] -| irs1/si:ch73-335l21.1/si:ch211-284e13.4 (phosphorylation)

## Genes
  134028520: protein Wnt-2b-A-like [K00182]
  wnt4 (134018213): wingless-type MMTV integration site family, member 4 [K00408]
  wnt4b (134023609): wingless-type MMTV integration site family, member 4 [K00408]
  134019271: wingless-type MMTV integration site family, member 5 [K00444]
  wnt5b (134038037): wingless-type MMTV integration site family, member 5 [K00444]
  wnt6b (134017319): wingless-type MMTV integration site family, member 6 [K00445]
  wnt7ab (134018875): wingless-type MMTV integration site family, member 7 [K00572]
  wnt7bb (134020800): wingless-type MMTV integration site family, member 7 [K00572]
  wnt7aa (134022603): wingless-type MMTV integration site family, member 7 [K00572]
  pik3cd (134019409): (RefSeq) LOW QUALITY PROTEIN: phosphatidylinositol 4,5-bisphosphate 3-kinase catalytic subunit delta isoform [K00922; EC 2.7.1.153]
  pik3cb (134028760): (RefSeq) phosphatidylinositol 4,5-bisphosphate 3-kinase catalytic subunit beta isoform isoform X1 [K00922; EC 2.7.1.153]
  134036223: phosphatidylinositol 4,5-bisphosphate 3-kinase catalytic subunit alpha isoform [K00922; EC 2.7.1.153]
  wnt9a (134036660): wingless-type MMTV integration site family, member 9 [K01064]
  wnt9b (134037487): wingless-type MMTV integration site family, member 9 [K01064]
  134022338: phosphatidylinositol-3,4,5-trisphosphate 3-phosphatase and dual-specificity protein phosphatase PTEN [K01110; EC 3.1.3.16, 3.1.3.48, 3.1.3.67]
  ptenb (134030751): phosphatidylinositol-3,4,5-trisphosphate 3-phosphatase and dual-specificity protein phosphatase PTEN [K01110; EC 3.1.3.16, 3.1.3.48, 3.1.3.67]
  wnt10a (134017318): wingless-type MMTV integration site family, member 10 [K01357]
  wnt10b (134018347): wingless-type MMTV integration site family, member 10 [K01357]
  wnt11 (134039783): wingless-type MMTV integration site family, member 11 [K01384]
  wnt11f2 (134040100): wingless-type MMTV integration site family, member 11 [K01384]
  wnt16 (134037934): wingless-type MMTV integration site family, member 16 [K01558]
  atp6v1h (134037138): V-type H+-transporting ATPase subunit H [K02144]
  134013898: V-type H+-transporting ATPase subunit A [K02145; EC 7.1.2.2]
  atp6v1ab (134034619): V-type H+-transporting ATPase subunit A [K02145; EC 7.1.2.2]
  atp6v1b2a (134022217): V-type H+-transporting ATPase subunit B [K02147]
  atp6v1b2b (134038914): V-type H+-transporting ATPase subunit B [K02147]
  134006864: V-type H+-transporting ATPase subunit C [K02148]
  atp6v1c1a (134023215): V-type H+-transporting ATPase subunit C [K02148]
  atp6v1c2 (134026568): V-type H+-transporting ATPase subunit C [K02148]
  atp6v1d (134025406): V-type H+-transporting ATPase subunit D [K02149]
  atp6v1e1a (134020815): V-type H+-transporting ATPase subunit E [K02150]
  atp6v1e1b (134037835): V-type H+-transporting ATPase subunit E [K02150]
  atp6v1f (134037575): V-type H+-transporting ATPase subunit F [K02151]
  atp6v1g1 (134034127): V-type H+-transporting ATPase subunit G [K02152]
  fzd2 (134007482): (RefSeq) frizzled-2 [K02235]
  134007952: frizzled-3-like isoform X1 [K02329]
  fzd3a (134024454): (RefSeq) frizzled-3a [K02329]
  134040111: segment polarity protein dishevelled homolog DVL-2-like [K02353]
  fzd4 (134029470): (RefSeq) frizzled-4 [K02354]
  134007232: frizzled-5-like [K02375]
  fzd5 (134017337): (RefSeq) frizzled-5 [K02375]
  134035140: frizzled-8-like [K02375]
  134036835: frizzled-8-like [K02375]
  fzd6 (134023202): (RefSeq) frizzled-6 [K02376]
  134006677: frizzled-1-like [K02432]
  134007404: frizzled-7-A-like [K02432]
  fzd7a (134017300): (RefSeq) frizzled-7a [K02432]
  pik3r2 (134011049): (RefSeq) phosphatidylinositol 3-kinase regulatory subunit beta isoform X1 [K02649]
  pik3r3b (134012656): (RefSeq) phosphoinositide-3-kinase, regulatory subunit 3b (gamma) isoform X1 [K02649]
  134015323: phosphatidylinositol 3-kinase regulatory subunit alpha-like [K02649]
  134036631: phosphatidylinositol 3-kinase regulatory subunit gamma-like [K02649]
  pik3r1 (134038435): (RefSeq) phosphatidylinositol 3-kinase regulatory subunit alpha isoform X1 [K02649]
  134009180: protein kinase C alpha type-like [K02677; EC 2.7.11.13]
  prkcab (134013092): (RefSeq) protein kinase C alpha type isoform X1 [K02677; EC 2.7.11.13]
  hrasa (134021307): (RefSeq) HRas proto-oncogene, GTPase a [K02833]
  134013894: frizzled-9 [K02842]
  fzd10 (134015226): (RefSeq) frizzled-10 [K02842]
  fzd9b (134029455): (RefSeq) frizzled-9b [K02842]
  rps6 (134033812): small subunit ribosomal protein S6e [K02991]
  lrp5 (134020696): (RefSeq) low-density lipoprotein receptor-related protein 5 [K03068]
  lrp6 (134037361): (RefSeq) low-density lipoprotein receptor-related protein 6 isoform X1 [K03068]
  134007912: glycogen synthase kinase-3 beta-like isoform X1 [K03083; EC 2.7.11.26]
  gsk3ba (134017501): (RefSeq) glycogen synthase kinase-3 beta isoform X1 [K03083; EC 2.7.11.26]
  134008431: son of sevenless [K03099]
  sos2 (134026424): son of sevenless [K03099]
  tnfa (134040852): tumor necrosis factor superfamily, member 2 [K03156]
  si:ch211-112c15.8 (134019371): (RefSeq) tumor necrosis factor receptor superfamily member 1A [K03158]
  tnfrsf1a (134023606): (RefSeq) tumor necrosis factor receptor superfamily member 1A [K03158]
  wnt1 (134018348): wingless-type MMTV integration site family, member 1 [K03209]
  eif4ba (134017946): translation initiation factor 4B [K03258]
  eif4e1b (134014018): translation initiation factor 4E [K03259]
  eif4e2rs1 (134015599): translation initiation factor 4E [K03259]
  eif4e1c (134022092): translation initiation factor 4E [K03259]
  eif4eb (134027142): translation initiation factor 4E [K03259]
  134032135: translation initiation factor 4E [K03259]
  eif4e2 (134036399): translation initiation factor 4E [K03259]
  skp2 (134033985): F-box and leucine-rich repeat protein 1 (S-phase kinase-associated protein 2) [K03875]
  grb2a (134008880): (RefSeq) growth factor receptor-bound protein 2a [K04364]
  grb2b (134015692): (RefSeq) growth factor receptor-bound protein 2b [K04364]
  braf (134037404): (RefSeq) serine\/threonine-protein kinase B-raf isoform X1 [K04365; EC 2.7.11.1]
  raf1a (134018883): (RefSeq) raf-1 proto-oncogene, serine\/threonine kinase a isoform X1 [K04366; EC 2.7.11.1]
  raf1b (134019085): (RefSeq) RAF proto-oncogene serine\/threonine-protein kinase isoform X1 [K04366; EC 2.7.11.1]
  map2k1 (134021497): (RefSeq) dual specificity mitogen-activated protein kinase kinase 1 [K04368; EC 2.7.12.2]
  map2k2a (134013002): (RefSeq) dual specificity mitogen-activated protein kinase kinase 2a [K04369; EC 2.7.12.2]
  134036866: dual specificity mitogen-activated protein kinase kinase 2-like [K04369; EC 2.7.12.2]
  lamtor3 (134026472): ragulator complex protein LAMTOR3 [K04370]
  mapk1 (134011776): (RefSeq) mitogen-activated protein kinase 1 [K04371; EC 2.7.11.24]
  mapk3 (134013963): (RefSeq) mitogen-activated protein kinase 3 [K04371; EC 2.7.11.24]
  134013976: ribosomal protein S6 kinase alpha-3-like [K04373; EC 2.7.11.1]
  rps6ka2 (134022070): (RefSeq) ribosomal protein S6 kinase alpha-2 isoform X1 [K04373; EC 2.7.11.1]
  rps6ka1 (134027044): (RefSeq) ribosomal protein S6 kinase alpha-1 isoform X1 [K04373; EC 2.7.11.1]
  rps6kal (134032312): (RefSeq) ribosomal protein S6 kinase alpha-6 [K04373; EC 2.7.11.1]
  134035138: ribosomal protein S6 kinase alpha-3 isoform X1 [K04373; EC 2.7.11.1]
  akt3b (134008545): (RefSeq) RAC-gamma serine\/threonine-protein kinase [K04456; EC 2.7.11.1]
  akt2l (134013470): (RefSeq) v-akt murine thymoma viral oncogene homolog 2, like [K04456; EC 2.7.11.1]
  134022508: RAC-gamma serine\/threonine-protein kinase isoform X1 [K04456; EC 2.7.11.1]
  134024826: RAC-alpha serine\/threonine-protein kinase [K04456; EC 2.7.11.1]
  akt1 (134026691): (RefSeq) RAC-alpha serine\/threonine-protein kinase [K04456; EC 2.7.11.1]
  akt2 (134029645): (RefSeq) RAC-beta serine\/threonine-protein kinase [K04456; EC 2.7.11.1]
  134022309: inhibitor of nuclear factor kappa-B kinase subunit alpha-like [K04467; EC 2.7.11.10]
  chuk (134030758): (RefSeq) inhibitor of nuclear factor kappa-B kinase subunit alpha isoform X1 [K04467; EC 2.7.11.10]
  134015928: rho-related GTP-binding protein RhoA-C-like isoform X1 [K04513]
  rhoab (134018435): (RefSeq) rho-related GTP-binding protein RhoA-B [K04513]
  134018508: rho-related GTP-binding protein RhoA-C-like [K04513]
  134018636: rho-related GTP-binding protein RhoA-D-like [K04513]
  rhoaa (134019103): (RefSeq) rho-related GTP-binding protein RhoA-A [K04513]
  134028471: transforming protein RhoA-like [K04513]
  rhoca (134028489): (RefSeq) ras homolog family member Ca [K04513]
  134032637: insulin-like [K04526]
  134011386: insulin receptor-like [K04527; EC 2.7.10.1]
  134037084: insulin receptor-like [K04527; EC 2.7.10.1]
  rps6kb1b (134029055): (RefSeq) ribosomal protein S6 kinase beta-1 [K04688; EC 2.7.11.1]
  134034078: ribosomal protein S6 kinase beta-2-like [K04688; EC 2.7.11.1]
  rps6kb1a (134039197): (RefSeq) ribosomal protein S6 kinase beta-1 [K04688; EC 2.7.11.1]
  igf1ra (134021149): (RefSeq) insulin-like growth factor 1a receptor [K05087; EC 2.7.10.1]
  134028545: insulin-like growth factor 1 receptor [K05087; EC 2.7.10.1]
  igf1 (134037448): insulin-like growth factor 1 [K05459]
  pdpk1b (134031125): (RefSeq) 3-phosphoinositide-dependent protein kinase 1 [K06276; EC 2.7.11.1]
  134010067: LOW QUALITY PROTEIN: amino acid transporter heavy chain SLC3A2-like [K06519]
  slc3a2b (134039600): (RefSeq) solute carrier family 3 member 2b [K06519]
  prkaa2 (134010909): (RefSeq) LOW QUALITY PROTEIN: 5'-AMP-activated protein kinase catalytic subunit alpha-2 [K07198; EC 2.7.11.31]
  prkaa1 (134033338): (RefSeq) 5'-AMP-activated protein kinase catalytic subunit alpha-1 [K07198; EC 2.7.11.31]
  mtor (134019326): (RefSeq) serine/threonine-protein kinase mTOR [K07203; EC 2.7.11.1]
  134012206: eukaryotic translation initiation factor 4E binding protein 1 [K07205]
  eif4ebp1 (134038806): eukaryotic translation initiation factor 4E binding protein 1 [K07205]
  134012277: tuberous sclerosis 1 [K07206]
  tsc1b (134038767): tuberous sclerosis 1 [K07206]
  tsc2 (134009201): tuberous sclerosis 2 [K07207]
  rhebl1 (134023454): Ras homolog enriched in brain [K07208]
  rheb (134036405): Ras homolog enriched in brain [K07208]
  ikbkb (134012095): (RefSeq) inhibitor of nuclear factor kappa-B kinase subunit beta isoform X1 [K07209; EC 2.7.11.10]
  stk11 (134037114): (RefSeq) serine\/threonine-protein kinase STK11 [K07298; EC 2.7.11.1]
  kras (134020854): (RefSeq) GTPase KRas isoform X1 [K07827]
  zgc:55558 (134038902): (RefSeq) GTPase KRas [K07827]
  mlst8 (134031536): (RefSeq) target of rapamycin complex subunit lst8 isoform X1 [K08266]
  134014971: LOW QUALITY PROTEIN: rapamycin-insensitive companion of mTOR-like [K08267]
  134033419: rapamycin-insensitive companion of mTOR-like [K08267]
  ulk2 (134028607): (RefSeq) serine/threonine-protein kinase ULK2 isoform X1 [K08269; EC 2.7.11.1]
  134022141: DNA-damage-inducible transcript 4 [K08270]
  ddit4 (134031908): DNA-damage-inducible transcript 4 [K08270]
  strada (134040256): (RefSeq) STE20-related kinase adapter protein alpha isoform X1 [K08271]
  cab39l (134007344): calcium binding protein 39 [K08272]
  cab39 (134029681): calcium binding protein 39 [K08272]
  cab39l1 (134032732): calcium binding protein 39 [K08272]
  flcn (134023587): folliculin [K09594]
  clip1a (134012117): CAP-Gly domain-containing linker protein 1 [K10421]
  clip1b (134038611): CAP-Gly domain-containing linker protein 1 [K10421]
  telo2 (134031611): telomere length regulation protein [K11137]
  sgk2b (134023728): (RefSeq) serine\/threonine-protein kinase Sgk2b isoform X1 [K13302; EC 2.7.11.1]
  sgk1 (134024676): (RefSeq) LOW QUALITY PROTEIN: serine\/threonine-protein kinase Sgk1 [K13302; EC 2.7.11.1]
  si:ch211-195b13.1 (134041004): (RefSeq) STKc_SGK domain-containing protein [K13302; EC 2.7.11.1]
  134019373: solute carrier family 7 (L-type amino acid transporter), member 5 [K13780]
  slc7a5 (134021227): solute carrier family 7 (L-type amino acid transporter), member 5 [K13780]
  sec13 (134020913): (RefSeq) protein SEC13 homolog [K14004]
  seh1l (134040719): (RefSeq) nucleoporin SEH1 isoform X1 [K14299]
  slc38a9 (134038971): solute carrier family 38 (sodium-coupled neutral amino acid transporter), member 9 [K14995]
  134035061: E3 ubiquitin-protein ligase RNF152 [K15705; EC 2.3.2.27]
  rnf152 (134036670): E3 ubiquitin-protein ligase RNF152 [K15705; EC 2.3.2.27]
  lpin1a (134007948): phosphatidate phosphatase LPIN [K15728; EC 3.1.3.4]
  134035221: phosphatidate phosphatase LPIN [K15728; EC 3.1.3.4]
  lpin2 (134037133): phosphatidate phosphatase LPIN [K15728; EC 3.1.3.4]
  134038770: phosphatidate phosphatase LPIN [K15728; EC 3.1.3.4]
  si:ch73-335l21.1 (134009668): insulin receptor substrate 1 [K16172]
  irs1 (134028997): insulin receptor substrate 1 [K16172]
  si:ch211-284e13.4 (134040008): insulin receptor substrate 1 [K16172]
  akt1s1 (134036396): (RefSeq) proline-rich AKT1 substrate 1 isoform X1 [K16184]
  rraga (134039706): Ras-related GTP-binding protein A/B [K16185]
  rragca (134024029): Ras-related GTP-binding protein C/D [K16186]
  rragd (134026794): Ras-related GTP-binding protein C/D [K16186]
  rragcb (134040578): Ras-related GTP-binding protein C/D [K16186]
  stradb (134007630): (RefSeq) LOW QUALITY PROTEIN: STE20-related kinase adapter protein beta [K17532]
  134016600: protein kinase C beta type [K19662; EC 2.7.11.13]
  grb10b (134024080): (RefSeq) growth factor receptor-bound protein 10 isoform X1 [K20064]
  134040762: growth factor receptor-bound protein 10-like isoform X1 [K20064]
  sesn2 (134006804): sestrin 2 [K20394]
  tbc1d7 (134012949): (RefSeq) TBC1 domain family member 7 [K20396]
  lamtor1 (134028991): ragulator complex protein LAMTOR1 [K20397]
  lamtor2 (134023379): ragulator complex protein LAMTOR2 [K20398]
  lamtor4 (134037574): ragulator complex protein LAMTOR4 [K20399]
  fnip1 (134013618): folliculin-interacting protein 1 [K20400]
  134033994: folliculin-interacting protein 2 [K20401]
  si:dkeyp-97e7.9 (134021843): (RefSeq) DEP domain-containing mTOR-interacting protein [K20402]
  deptor (134023047): (RefSeq) DEP domain-containing mTOR-interacting protein [K20402]
  tti1 (134018597): TELO2-interacting protein 1 [K20403]
  depdc5 (134039058): (RefSeq) GATOR1 complex protein DEPDC5 [K20404]
  nprl3 (134010981): (RefSeq) GATOR complex protein NPRL3 isoform X1 [K20406]
  mios (134023324): (RefSeq) GATOR2 complex protein MIOS isoform X1 [K20407]
  wdr24 (134031277): (RefSeq) GATOR2 complex protein WDR24 [K20408]
  wdr59 (134028407): (RefSeq) GATOR2 complex protein WDR59 isoform X1 [K20409]
  mapkap1 (134038595): (RefSeq) target of rapamycin complex 2 subunit MAPKAP1 isoform X1 [K20410]
  prr5l (134020927): (RefSeq) proline-rich protein 5-like [K20411]
  prr5a (134021707): (RefSeq) proline-rich protein 5a isoform X1 [K20411]
  134037383: proline-rich protein 5-like isoform X1 [K20411]
  134037388: proline-rich protein 5-like [K20411]
  ulk1a (134015158): (RefSeq) serine/threonine-protein kinase ULK1a [K21357; EC 2.7.11.1]
  ulk1b (134038488): (RefSeq) serine/threonine-protein kinase ULK1 isoform X1 [K21357; EC 2.7.11.1]
  castor1 (134011799): cytosolic arginine sensor for mTORC1 subunit 1 [K23080]
  castor2 (134039305): cytosolic arginine sensor for mTORC1 subunit 2 [K23081]

This pathway is mTOR signaling pathway - Osmerus eperlanus (European smelt).
KEGG pathway oep04150
Class: Environmental Information Processing > Signal transduction
